# D-Glutamine and D-Glutamate Metabolism (SMP0381705, PW389643)

Organism: Neisseria subflava NJ9703
Category: Metabolite Pathway / Metabolic
Propagated by homology from SMP0000792

## Description
L-Glutamine is transported into the cytoplasm through a glutamine ABC transporter. Once inside, L-glutamine is metabolized with glutaminase to produce an L-glutamic acid. This process can be reversed through a glutamine synthetase resulting in L-glutamine. L-glutamic acid can also be transported into the cytoplasm through various methods: a glutamate/aspartate:H+ symporter GltP, a glutamate:sodium symporter, or a glutamate/aspartate ABC transporter. L-Glutamic acid can proceed to L-glutamate metabolism or it can undergo a reversible reaction through a glutamate racemase resulting in D-glutamic acid. This compound can also be obtained from D-glutamine interacting with a glutaminase. D-Glutamic acid reacts with UDP-N-acetylmuramoyl-L-alanine through an ATP-driven UDP-N-acetylmuramoylalanine-D-glutamate ligase resulting in a UDP-N-acetylmuramoyl-L-alanyl-D-glutamate which is then integrated into peptidoglycan biosynthesis. UDP-N-acetylmuramoyl-L-alanine comes from the amino sugar and nucleotide sugar metabolism product, UDP-N-acetylmuraminate which reacts with L-alanine through an ATP-driven UDP-N-acetylmuramate-L-alanine ligase.

## Proteins
Arginine--tRNA ligase; Serine/threonine transporter sstT; Sodium/glutamate symporter; UDP-N-acetylmuramoylalanine--D-glutamate ligase; Glutamate racemase; UDP-N-acetylmuramate--L-alanine ligase

## Genes in the diagram
NEISUBOT_05346, argS, sstT, gltS, murD, NEISUBOT_03331, murI, murC, NEISUBOT_04527, NEISUBOT_04021, NEISUBOT_05608, NEISUBOT_03296

## Compounds and other labels in the diagram
Adenosine diphosphate; Adenosine tetraphosphate; Adenosine triphosphate; Ammonia; Ammonium; D-Glutamic acid; D-Glutamine; Hydrogen Ion; L-Alanine; L-Glutamic acid; L-Glutamine; Phosphate; Protein; Sodium; UDP-N-acetylmuraminate; UDP-N-acetylmuramoyl-L-alanine; UDP-N-acetylmuramoyl-L-alanyl-D-glutamate; UDP-N-acetylmuramoylalanine--D-glutamate ligase; Water

## Reactions among these elements
1. L-Glutamic acid <=> D-Glutamic acid; catalyst: glutamate racemase